AGORA2 Pediococcus acidilactici ERR2221169: Pyrimidine synthesis
Organism: Pediococcus acidilactici ERR2221169
23 reactions and 16 genes.
Reactions are grouped by the subsystem they have in other AGORA2 strains.

- 2 ATP + L-glutamine + H2O + Bicarbonate → 2 ADP + Carbamoyl phosphate + L-glutamate + 2 H+ + phosphate in the cytoplasm. Carbamoyl-Phosphate Synthase (Glutamine-Hydrolysing) (EC 6.3.5.5), encoded by (ERR2221169.contigs.RAST.CDS.286 or ERR2221169.contigs.RAST.CDS.1708) and (ERR2221169.contigs.RAST.CDS.1707 or ERR2221169.contigs.RAST.CDS.287). Rhea 18636; KEGG R00575; MetaNetX MNXR96485.
- L-aspartate + Carbamoyl phosphate → N-Carbamoyl-L-aspartate + H+ + phosphate in the cytoplasm. aspartate carbamoyltransferase (EC 2.1.3.2), encoded by ERR2221169.contigs.RAST.CDS.284. Rhea 20016; KEGG R01397; MetaNetX MNXR96080.
- (S)-dihydroorotate + H2O ⇌ N-Carbamoyl-L-aspartate + H+ in the cytoplasm. Dihydroorotase (EC 3.5.2.3), encoded by ERR2221169.contigs.RAST.CDS.285. Rhea 24299; KEGG R01993; MetaNetX MNXR97428.
- ATP + L-glutamine + H2O + UTP → ADP + CTP + L-glutamate + 2 H+ + phosphate in the cytoplasm. CTP Synthase (Glutamine) (EC 6.3.4.2), encoded by ERR2221169.contigs.RAST.CDS.31. Rhea 26429; KEGG R00573; MetaNetX MNXR96945.
- (S)-dihydroorotate + Ubiquinone-8 → Orotate + Ubiquinol-8 in the cytoplasm. dihydoorotic acid dehydrogenase (quinone8) (EC 1.3.5.2), encoded by unknown gene and ERR2221169.contigs.RAST.CDS.288. MetaNetX MNXR68704.
- Orotate + 5-Phospho-alpha-D-ribose 1-diphosphate → Orotidine 5-phosphate + Diphosphate in the cytoplasm. Orotidine-5-phosphate pyrophosphate phosphoribosyltransferase (EC 2.4.2.10), encoded by ERR2221169.contigs.RAST.CDS.283. MetaNetX MNXR69599.
- H+ + Orotidine 5-phosphate → CO2 + UMP in the cytoplasm. Orotidine-5-Phosphate Decarboxylase (EC 4.1.1.23), encoded by ERR2221169.contigs.RAST.CDS.1108. Rhea 11599; KEGG R00965; MetaNetX MNXR102190.
- (S)-dihydroorotate + Menaquinone 8 → Menaquinol 8 + Orotate in the cytoplasm. dihydroorotic acid (menaquinone-8) (EC 1.3.5.2), encoded by ERR2221169.contigs.RAST.CDS.288 and unknown gene. MetaNetX MNXR26702.
- ATP + Uridine → ADP + H+ + UMP in the cytoplasm. Uridine Kinase (ATP:Uridine) (EC 2.7.1.213, 2.7.1.48), encoded by ERR2221169.contigs.RAST.CDS.811. KEGG R00964; MetaNetX MNXR105162.
- Cytidine + dCTP → CMP + dCDP + H+ in the cytoplasm. cytidine kinase (dCTP:Cytidine) (EC 2.7.1.48), encoded by ERR2221169.contigs.RAST.CDS.811. MetaNetX MNXR73903.
- Cytidine + dUTP → CMP + dUDP + H+ in the cytoplasm. cytidine kinase (dUTP:Cytidine) (EC 2.7.1.48), encoded by ERR2221169.contigs.RAST.CDS.811. MetaNetX MNXR73904.
- Cytidine + dATP → CMP + dADP + H+ in the cytoplasm. cytidine kinase (dATP:Cytidine) (EC 2.7.1.48), encoded by ERR2221169.contigs.RAST.CDS.811. MetaNetX MNXR59265.
- Cytidine + dGTP → CMP + dGDP + H+ in the cytoplasm. cytidine kinase (dGTP:Cytidine) (EC 2.7.1.48), encoded by ERR2221169.contigs.RAST.CDS.811. MetaNetX MNXR73843.
- Cytidine + dTTP → CMP + dTDP + H+ in the cytoplasm. cytidine kinase (dTTP:Cytidine) (EC 2.7.1.48), encoded by ERR2221169.contigs.RAST.CDS.811. MetaNetX MNXR73844.
- GTP + Uridine → GDP + H+ + UMP in the cytoplasm. uridine kinase (GTP:Uridine) (EC 2.7.1.48), encoded by ERR2221169.contigs.RAST.CDS.811. KEGG R00968; MetaNetX MNXR105163.
- ITP(3-) + Uridine → H+ + IDP(3-) + UMP in the cytoplasm. uridine kinase (ITP:Uridine) (EC 2.7.1.48), encoded by ERR2221169.contigs.RAST.CDS.811. KEGG R00970; MetaNetX MNXR105164.
- Uridine + UTP → H+ + UDP + UMP in the cytoplasm. uridine kinase (UTP:Uridine) (EC 2.7.1.48), encoded by ERR2221169.contigs.RAST.CDS.811. MetaNetX MNXR73712.
- dCTP + Uridine → dCDP + H+ + UMP in the cytoplasm. uridine kinase (dCTP:Uridine) (EC 2.7.1.48), encoded by ERR2221169.contigs.RAST.CDS.811. MetaNetX MNXR73895.
- dUTP + Uridine → dUDP + H+ + UMP in the cytoplasm. uridine kinase (dUTP:Uridine) (EC 2.7.1.48), encoded by ERR2221169.contigs.RAST.CDS.811. MetaNetX MNXR73896.
- dATP + Uridine → dADP + H+ + UMP in the cytoplasm. uridine kinase (dATP:Uridine) (EC 2.7.1.48), encoded by ERR2221169.contigs.RAST.CDS.811. MetaNetX MNXR59266.
- dGTP + Uridine → dGDP + H+ + UMP in the cytoplasm. uridine kinase (dGTP:Uridine) (EC 2.7.1.48), encoded by ERR2221169.contigs.RAST.CDS.811. MetaNetX MNXR73814.
- dTTP + Uridine → dTDP + H+ + UMP in the cytoplasm. uridine kinase (dTTP:Uridine) (EC 2.7.1.48), encoded by ERR2221169.contigs.RAST.CDS.811. MetaNetX MNXR73845.
- alpha-D-Ribose 5-phosphate + uracil ⇌ H2O + Pseudouridine 5-phosphate in the cytoplasm. yUMP synthetase (EC 4.2.1.70), encoded by (ERR2221169.contigs.RAST.CDS.517 and ERR2221169.contigs.RAST.CDS.1762) or unknown genes and ERR2221169.contigs.RAST.CDS.592 and ERR2221169.contigs.RAST.CDS.1710 and unknown gene and ERR2221169.contigs.RAST.CDS.1587). MetaNetX MNXR70083.